Organism: Parabacteroides sp. D13
Category: Metabolite Pathway / Metabolic
Propagated by homology from SMP0001033

Summary:
Fatty acid oxidation is also known as beta-oxidation. Fatty acids are an important energy source because they are anhydrous and can be reduced. Fatty acids are good sources of energy as they yield more energy than carbohydrates. The fatty acid oxidation pathway degrades fatty acids into acetyl-CoA under anaerobic and aerobic conditions. Enzymes of this pathway can process short and long chain fatty acids. The first step in the pathway is the conversion of acyl-CoA to enoyl-CoA. The pathway continues in a cycle, each turn removing two carbon atoms from the input acyl-CoA to produce acetyl-CoA. Each turn also produces NADH.

Proteins:
Uncharacterized protein

Genes in the diagram:
menB, HMPREF0619_04177, HMPREF0619_03764, HMPREF0619_00990

Compounds and other labels in the diagram:
3-Hydroxybutyryl-CoA; Acetoacetyl-CoA; Acetyl-CoA; Adenosine monophosphate; Adenosine triphosphate; an oxidized electron-transfer flavoprotein ; Butyric acid; Butyryl-CoA; Coenzyme A; Crotonoyl-CoA; Hydrogen Ion; NAD; NADH; Reduced electron-transfer flavoprotein; Water

Reactions among these elements:
1. Butyryl-CoA + an oxidized electron-transfer flavoprotein  + Hydrogen Ion => Crotonoyl-CoA + Reduced electron-transfer flavoprotein

Pathway: Fatty Acid Oxidation (Butanoate) (SMP0372996)